(S)-allantoin degradation in Streptomonospora alba

Class: Nitrogen metabolism. Proteins placed by automatic annotation (unreviewed entries).

Sub-pathway: (S)-ureidoglycolate from allantoate (aminidohydrolase route)
Step 1 of 1: allantoicase (EC 3.5.3.4). Genes: alc (LP52_12545, A0A0C2FGX5)
  allantoate + H2O = (S)-ureidoglycolate + urea [RHEA:11016]
